One subsystem of EMBL GEMs Bacillus selenitireducens MLS10, a genome-scale metabolic model of Bacillus selenitireducens MLS10: 3 reactions and 4 genes.
The model file names no subsystems; reactions are grouped by the subsystem or pathway that their identifiers have in BiGG, VMH, KEGG or MetaCyc, so a group may be only a fragment of its pathway.

1. 2-oxoglutarate synthase (rev), EC 1.2.7.3
   2-Oxoglutarate + Coenzyme A + H+ + Oxidized ferredoxin => CO2 + Succinyl-CoA + Reduced ferredoxin  (cytosol)
   Genes: WP_013172747.1 and WP_013172748.1

2. Pyruvate dehydrogenase (dihydrolipoamide dehydrogenase) reversible, EC 1.8.1.4
   Nicotinamide adenine dinucleotide + Dihydrolipoamide => H+ + Nicotinamide adenine dinucleotide - reduced + Lipoamide  (cytosol)
   Genes: WP_013171434.1 or WP_013172539.1

3. Oxoglutarate dehydrogenase (lipoamide), EC 1.2.4.2
   2-Oxoglutarate + H+ + Lipoamide <=> CO2 + S Succinyldihydrolipoamide  (cytosol)

Genes: WP_013172747.1, WP_013172748.1, WP_013171434.1, WP_013172539.1

Subsystem: TCA cycle